Lipopolysaccharide biosynthesis in Aliidiomarina taiwanensis

Class: Bacterial outer membrane biogenesis. Proteins placed by automatic annotation (unreviewed entries).

Member: 3-deoxy-8-phosphooctulonate synthase (EC 2.5.1.55). Genes: kdsA (CWE15_01595, A0A432XAI8)
  D-arabinose 5-phosphate + phosphoenolpyruvate + H2O = 3-deoxy-alpha-D-manno-2-octulosonate-8-phosphate + phosphate [RHEA:14053]
Member: Kdo2-lipid IVA acyltransferase (EC 2.3.1.241). Genes: lpxL (CWE15_09375, A0A432WZX1)
  an alpha-Kdo-(2->4)-alpha-Kdo-(2->6)-lipid IVA + a fatty acyl-[ACP] = an alpha-Kdo-(2->4)-alpha-Kdo-(2->6)-(acyl)-lipid IVA + holo-[ACP] [RHEA:69396]
